Siroheme biosynthesis in Actinopolyspora alba

Class: Porphyrin-containing compound metabolism. Proteins placed by automatic annotation (unreviewed entries).

Sub-pathway: sirohydrochlorin from precorrin-2
Step 1 of 1: precorrin-2 dehydrogenase (EC 1.3.1.76). Genes: SAMN04487819_10338 (A0A1I1V4K0)
  precorrin-2 + NAD(+) = sirohydrochlorin + NADH + 2 H(+) [RHEA:15613]
